MapMan bin: Cell division > DNA replication > elongation > DNA polymerase epsilon complex
Species: Solanum tuberosum
Database: MapMan bin assignment (Mercator4 v7, UniTato)
Identifier: 12.1.3.3
Parent bin: Cell division > DNA replication > elongation
Child terms with annotated genes: Cell division > DNA replication > elongation > DNA polymerase epsilon complex > catalytic component *(POL2/POLE1) (1); Cell division > DNA replication > elongation > DNA polymerase epsilon complex > non-catalytic component *(Dpb2) (1); Cell division > DNA replication > elongation > DNA polymerase epsilon complex > non-catalytic component *(Dpb4) (1)

Cell division > DNA replication > elongation > DNA polymerase epsilon complex > catalytic component *(POL2/POLE1) (1):
Soltu.DM.11G021510

Cell division > DNA replication > elongation > DNA polymerase epsilon complex > non-catalytic component *(Dpb2) (1):
Soltu.DM.03G019150

Cell division > DNA replication > elongation > DNA polymerase epsilon complex > non-catalytic component *(Dpb4) (1):
- Soltu.DM.11G021900
